Pathway: cilostazol pharmacodynamics pathway
Species: Mus musculus
Database: Rat Genome Database Pathway Ontology annotations
Description: The pathway of cilostazol-interaction and of the biochemical or physiological responses to drug. The drug is a selective inhibitor of phosphodiesterase type 3. The increase in cyclic AMP (cAMP) and subsequent increase in active protein kinase A (PKA) leads to inhibition of platelet aggregation. Genetic variations can cause differences in the response of the organism to the drug.
Identifier: PW:0002288
Parent terms: is a cilostazol drug pathway
Evidence codes: ISO sequence orthology

Genes annotated directly (1):
- Pde4d (phosphodiesterase 4D, cAMP specific): ISO from SMPDB
